Starch and sucrose metabolism - Limulus polyphemus (Atlantic horseshoe crab)
KEGG pathway lpol00500
Organism: Limulus polyphemus (Atlantic horseshoe crab) (Eukaryotes > Animals > other Arthropods > Chelicerates)
Projected from a reference pathway through KEGG orthologs, so not all of it need apply to this organism.
Class: Metabolism > Carbohydrate metabolism

Glycogen biosynthesis, glucose-1P => glycogen/starch (module M00854, complete in this genome):
Step 1: D-Glucose 1-phosphate => UDP-glucose. UTP + D-Glucose 1-phosphate <=> Diphosphate + UDP-glucose (R00289, EC 2.7.7.9). Catalysed by UTP--glucose-1-phosphate uridylyltransferase: 106466932, 106468411.
Step 2: UDP-glucose => Amylose. UDP-glucose + Amylose <=> UDP + Amylose (R00292, EC 2.4.1.11). Catalysed by glycogen synthase: GlyS (106459638); glycogenin: 106460449, Gyg (106468832), 106474111.
Step 3: From the substrate of step 1: D-Glucose 1-phosphate => ADP-glucose. Reaction R00948. No gene is listed for this step.
Step 4: ADP-glucose => Amylose. Reaction R02421. No gene is listed for this step.
Step 5: Amylose <=> Starch (R02110, EC 2.4.1.18). Catalysed by 1,4-alpha-glucan branching enzyme: AGBE (106473244).

Glycogen degradation, glycogen => glucose-6P (module M00855, complete in this genome):
Step 1: Starch => D-Glucose 1-phosphate. Starch + Orthophosphate <=> Amylose + D-Glucose 1-phosphate (R02111, EC 2.4.1.1). Catalysed by glycogen phosphorylase: 106459166, 106461285, 106474214; glycogen debranching enzyme: 106472689.
Step 2: D-Glucose 1-phosphate <=> D-Glucose 6-phosphate (R08639, EC 5.4.2.2). Catalysed by phosphoglucomutase: Pgm1 (106466774).

Further reactions:
D-Glucose => D-Glucose 6-phosphate. ATP + D-Glucose <=> ADP + D-Glucose 6-phosphate (R00299, EC 2.7.1.1). Catalysed by hexokinase: 106460819, 106461189, 106462448, Hex-A (106469553).
D-Glucose 6-phosphate => D-Glucose. D-Glucose 6-phosphate + H2O <=> D-Glucose + Orthophosphate (R00303, EC 3.1.3.9). Catalysed by glucose-6-phosphatase: 106462291, 106466080, 106470647.
D-Glucose 6-phosphate <=> D-Fructose 6-phosphate (R00771, EC 5.3.1.9). Catalysed by glucose-6-phosphate isomerase: Pgi (106462108).
Starch => D-Glucose. Starch + H2O <=> D-Glucose + Starch (R01790, EC 3.2.1.3). Catalysed by maltase-glucoamylase: 106467337.
Starch <=> Dextrin + Maltose (R02112, EC 3.2.1.1). Catalysed by alpha-amylase: 106465037, 106466241, 106471211.
Maltose => D-Glucose. Maltose + H2O <=> 2 D-Glucose (R00028, EC 3.2.1.20). Catalysed by maltase-glucoamylase: 106467337; lysosomal alpha-glucosidase: 106458373, 111085693, 111088545.
Dextrin => D-Glucose. Dextrin + H2O <=> D-Glucose + Dextrin (R01791, EC 3.2.1.3). Catalysed by maltase-glucoamylase: 106467337.
Maltodextrin => Maltose. Maltodextrin + H2O <=> Maltose (R11262, EC 3.2.1.1). Catalysed by alpha-amylase: 106465037, 106466241, 106471211.
UDP-glucose => D-Glucose 1-phosphate. UDP-glucose + H2O <=> UMP + D-Glucose 1-phosphate (R00287, EC 3.6.1.9). Catalysed by ectonucleotide pyrophosphatase/phosphodiesterase family member 1/3: 106472339.
Sucrose => D-Glucose + D-Fructose. Sucrose + H2O <=> D-Fructose + D-Glucose (R00801, EC 3.2.1.20). Catalysed by maltase-glucoamylase: 106467337; lysosomal alpha-glucosidase: 106458373, 111085693, 111088545.
D-Fructose => D-Fructose 6-phosphate. ATP + D-Fructose <=> ADP + D-Fructose 6-phosphate (R00760, EC 2.7.1.1). Catalysed by hexokinase: 106460819, 106461189, 106462448, Hex-A.

Modules complete in this genome:
Glycogen degradation, glycogen => glucose-6P (M00855)
Glycogen biosynthesis, glucose-1P => glycogen/starch (M00854)
